A KEGG organism pathway
Organism: Bufo bufo (common toad) (Eukaryotes > Animals > Amphibians > Anura)
Projected from a reference pathway through KEGG orthologs, so not all of it need apply to this organism.

Reaction sequence 1
1) D-Galactose <=> alpha-D-Galactose (R10619, EC 5.1.3.3). Catalysed by aldose 1-epimerase: GALM (120998766).
2) alpha-D-Galactose => alpha-D-Galactose 1-phosphate. ATP + alpha-D-Galactose <=> ADP + alpha-D-Galactose 1-phosphate (R01092, EC 2.7.1.6). Catalysed by galactokinase: GALK1 (121005945).
3) alpha-D-Galactose 1-phosphate + UDP-glucose <=> UDP-alpha-D-galactose + D-Glucose 1-phosphate. UDP-glucose + alpha-D-Galactose 1-phosphate <=> D-Glucose 1-phosphate + UDP-alpha-D-galactose (R00955, EC 2.7.7.12). Catalysed by UDPglucose--hexose-1-phosphate uridylyltransferase: GALT (120992093).
4) UDP-alpha-D-galactose <=> UDP-glucose. UDP-glucose <=> UDP-alpha-D-galactose (R00291, EC 5.1.3.2). Catalysed by UDP-glucose 4-epimerase: GALE (120995424).

Further reactions
D-Galactose <=> Galactitol. D-Galactose + NADH + H+ <=> Galactitol + NAD+ (R01093, EC 1.1.1.21). Catalysed by aldehyde reductase: 121005406.
D-Tagatose 6-phosphate <=> D-Tagatose 1,6-bisphosphate. D-Tagatose 6-phosphate + ATP <=> D-Tagatose 1,6-bisphosphate + ADP (R03236, EC 2.7.1.11). Catalysed by 6-phosphofructokinase 1: 120996147, PFKP (121002790), PFKL (121007425).
D-Tagatose 6-phosphate <=> D-Tagatose 1,6-bisphosphate. CTP + D-Tagatose 6-phosphate <=> CDP + D-Tagatose 1,6-bisphosphate (R03237, EC 2.7.1.11). Catalysed by 6-phosphofructokinase 1: 120996147, PFKP, PFKL.
D-Tagatose 6-phosphate <=> D-Tagatose 1,6-bisphosphate. UTP + D-Tagatose 6-phosphate <=> UDP + D-Tagatose 1,6-bisphosphate (R03238, EC 2.7.1.11). Catalysed by 6-phosphofructokinase 1: 120996147, PFKP, PFKL.
D-Tagatose 6-phosphate <=> D-Tagatose 1,6-bisphosphate. ITP + D-Tagatose 6-phosphate <=> IDP + D-Tagatose 1,6-bisphosphate (R03239, EC 2.7.1.11). Catalysed by 6-phosphofructokinase 1: 120996147, PFKP, PFKL.
D-Galactose <=> Galactitol. D-Galactose + NADPH + H+ <=> Galactitol + NADP+ (R01095, EC 1.1.1.21). Catalysed by aldehyde reductase: 121005406.
UDP-alpha-D-galactose => Lactose. UDP-alpha-D-galactose + D-Glucose <=> UDP + Lactose (R00503, EC 2.4.1.22). Catalysed by beta-1,4-galactosyltransferase 1: 120989596, B4GALT1 (120989622); beta-1,4-galactosyltransferase 2: B4GALT2 (120979298).
Lactose => alpha-D-Glucose + D-Galactose. Lactose + H2O <=> alpha-D-Glucose + D-Galactose (R01678, EC 3.2.1.108). Catalysed by lactase-phlorizin hydrolase: LCT (121008829), 121008830.
alpha-D-Glucose <=> alpha-D-Glucose 6-phosphate. ATP + alpha-D-Glucose <=> ADP + alpha-D-Glucose 6-phosphate (R01786, EC 2.7.1.1, 2.7.1.2). Catalysed by hexokinase: HK3 (120978505), 120986084, HK1 (121005355), 121005356; glucokinase: GCK (120986169).
alpha-D-Glucose 6-phosphate <=> alpha-D-Glucose. alpha-D-Glucose 6-phosphate + H2O <=> alpha-D-Glucose + Orthophosphate (R01788, EC 3.1.3.9). Catalysed by glucose-6-phosphatase: G6PC1 (121005084), 121005085, 121005086, G6PC3 (121005962).
alpha-D-Galactosyl-(1->3)-1D-myo-inositol <=> D-Galactose + myo-Inositol. alpha-D-Galactosyl-(1->3)-1D-myo-inositol + H2O <=> myo-Inositol + D-Galactose (R01194, EC 3.2.1.22). Catalysed by alpha-galactosidase: GLA (120977213).
Raffinose => Sucrose. Raffinose + H2O <=> D-Galactose + Sucrose (R01103, EC 3.2.1.22). Catalysed by alpha-galactosidase: GLA.
Sucrose => D-Glucose + D-Fructose. Sucrose + H2O <=> D-Fructose + D-Glucose (R00801, EC 3.2.1.20). Catalysed by maltase-glucoamylase: SI (120997858); lysosomal alpha-glucosidase: 121003349, 121003350.
Melibiose => D-Galactose + D-Glucose. Melibiose + H2O <=> D-Galactose + D-Glucose (R01101, EC 3.2.1.22). Catalysed by alpha-galactosidase: GLA.
Stachyose => D-Galactose + Raffinose. Stachyose + H2O <=> Raffinose + D-Galactose (R03634, EC 3.2.1.22). Catalysed by alpha-galactosidase: GLA.
D-Gal alpha 1->6D-Gal alpha 1->6D-Glucose => Melibiose + D-Galactose. D-Gal alpha 1->6D-Gal alpha 1->6D-Glucose + H2O <=> D-Galactose + Melibiose (R05549, EC 3.2.1.22). Catalysed by alpha-galactosidase: GLA.
D-Glucose 1-phosphate <=> UDP-glucose. UTP + D-Glucose 1-phosphate <=> Diphosphate + UDP-glucose (R00289, EC 2.7.7.9). Catalysed by UTP--glucose-1-phosphate uridylyltransferase: UGP2 (120999257).
D-Glucose 1-phosphate <=> alpha-D-Glucose 6-phosphate (R00959, EC 5.4.2.2). Catalysed by phosphoglucomutase: PGM1 (120978527); phosphoglucomutase / phosphopentomutase: PGM2 (120990280).
3-beta-D-Galactosyl-sn-glycerol <=> Glycerol + D-Galactose. 3-beta-D-Galactosyl-sn-glycerol + H2O <=> D-Galactose + Glycerol (R01104, EC 3.2.1.22). Catalysed by alpha-galactosidase: GLA.
Epimelibiose <=> D-Mannose + D-Galactose. Epimelibiose + H2O <=> D-Mannose + D-Galactose (R01329, EC 3.2.1.22). Catalysed by alpha-galactosidase: GLA.
Melibiitol <=> D-Sorbitol + D-Galactose. Melibiitol + H2O <=> D-Sorbitol + D-Galactose (R02926, EC 3.2.1.22). Catalysed by alpha-galactosidase: GLA.

Name of this pathway: Galactose metabolism - Bufo bufo (common toad)
KEGG pathway bbuf00052
Class: Metabolism > Carbohydrate metabolism

Modules complete in this genome
Galactose degradation, Leloir pathway, galactose => alpha-D-glucose-1P (M00632)
UDP-Gal biosynthesis, Gal => UDP-Gal (M00554)
